Carbohydrate metabolism > starch metabolism > degradation > phosphorylation > glucan, water dikinase (GWD)
Beta vulgaris, MapMan bin assignment (PLAZA 5.0)

Identifier: 3.2.3.1.1
Parent bin: Carbohydrate metabolism > starch metabolism > degradation > phosphorylation

Genes assigned to this bin (1):
- EL10Ac6g13726
